Phytohormone action > jasmonic acid
Beta vulgaris subsp. vulgaris, MapMan bin assignment (MapMan store resource 534)

Identifier: 11.7
Parent bin: Phytohormone action
Child terms with annotated genes: Phytohormone action > jasmonic acid > biosynthesis (18); Phytohormone action > jasmonic acid > perception and signal transduction (1); Phytohormone action > jasmonic acid > conjugation and degradation (3); Phytohormone action > jasmonic acid > transport (3)

Phytohormone action > jasmonic acid > biosynthesis (18):
- bv6_148740_tdqn
- bv2_026470_iksn
- bv7_169930_nprf
- bv5_104610_tcux
- bv6_133820_oznf
- bv6_151340_hxeu
- bv6_133830_crxq
- bv1_004750_awgu
- bv4_072070_uwja
- bv_001000_mguw
- bv_001030_mynf
- bv3_070470_irch
- bv5_116770_zdsi
- bv1_004760_yexk
- bv4_072060_ptmd
- bv4_072080_jfxx
- bv9_218200_zzjs
- bv1_022990_qesx

Phytohormone action > jasmonic acid > perception and signal transduction (1):
bv2_024250_tjuw

Phytohormone action > jasmonic acid > conjugation and degradation (3):
bv5_110360_gihh, bv1_003490_qqms, bv2_023670_uwex

Phytohormone action > jasmonic acid > transport (3):
bv2_036890_twcg, bv7_162500_jinz, bv8_182370_rzuq
